L-proline biosynthesis in Pseudidiomarina tainanensis

Class: Amino-acid biosynthesis. Proteins placed by automatic annotation (unreviewed entries).

Sub-pathway: L-glutamate 5-semialdehyde from L-glutamate
Step 1 of 2: glutamate 5-kinase (EC 2.7.2.11). Genes: proB (SAMN04488070_0017, A0A1I6G1M5), proB (DET45_11347, A0A317Q4C8)
  L-glutamate + ATP = L-glutamyl 5-phosphate + ADP [RHEA:14877]
Step 2 of 2: glutamate-5-semialdehyde dehydrogenase (EC 1.2.1.41). Genes: proA (SAMN04488070_0016, A0A1I6G1N1), proA (DET45_11348, A0A317Q8F7)
  L-glutamate 5-semialdehyde + phosphate + NADP(+) = L-glutamyl 5-phosphate + NADPH + H(+) [RHEA:19541]

Sub-pathway: L-proline from L-glutamate 5-semialdehyde
Step 1 of 1: pyrroline-5-carboxylate reductase (EC 1.5.1.2). Genes: proC (SAMN04488070_0027, A0A1I6G1V0)
  L-proline + NAD(+) = (S)-1-pyrroline-5-carboxylate + NADH + 2 H(+) [RHEA:14105]
  L-proline + NADP(+) = (S)-1-pyrroline-5-carboxylate + NADPH + 2 H(+) [RHEA:14109]
Step 1 of 1: pyrroline-5-carboxylate reductase (EC 1.5.1.2). Genes: proC (DET45_11337, A0A317Q4B8)
  L-proline + NADP(+) = (S)-1-pyrroline-5-carboxylate + NADPH + 2 H(+) [RHEA:14109]
  L-proline + NAD(+) = (S)-1-pyrroline-5-carboxylate + NADH + 2 H(+) [RHEA:14105]
